LPS O-antigen biosynthesis in Halomonas halmophila

Class: Bacterial outer membrane biogenesis. Proteins placed by automatic annotation (unreviewed entries).

Member: dTDP-4-dehydrorhamnose reductase (EC 1.1.1.133). Genes: HHA01_24100 (A0A4Y4F2C0)
  dTDP-beta-L-rhamnose + NADP(+) = dTDP-4-dehydro-beta-L-rhamnose + NADPH + H(+) [RHEA:21796]
